A KEGG organism pathway
Organism: Butyrate-producing bacterium SS3/4 (Prokaryotes > Bacteria > Clostridia > unclassified Eubacteriales)
Derived from the reference map by orthology, which does not show that the pathway is active here.

Reactions:
4-Hydroxy-2-oxopentanoate => Acetaldehyde. Acetaldehyde + Pyruvate <=> 4-Hydroxy-2-oxopentanoate (R00750, EC 4.1.3.39). Catalysed by 4-hydroxy 2-oxovalerate aldolase: CK3_33700.
(3S)-3-Hydroxyadipyl-CoA => 3-Oxoadipyl-CoA. (3S)-3-Hydroxyadipyl-CoA + NAD+ <=> 3-Oxoadipyl-CoA + NADH + H+ (R06941, EC 1.1.1.157). Catalysed by 3-hydroxybutyryl-CoA dehydrogenase: CK3_17850, CK3_18890.
Phenylacetyl-CoA => Phenylacetic acid. Phenylacetyl-CoA + H2O <=> Phenylacetic acid + CoA (R09840, EC 3.1.2.-). Catalysed by acyl-CoA thioesterase: CK3_12520.
Phenylpyruvate <=> L-Phenylalanine. L-Phenylalanine + 2-Oxoglutarate <=> Phenylpyruvate + L-Glutamate (R00694, EC 2.6.1.1, 2.6.1.9). Catalysed by histidinol-phosphate aminotransferase: CK3_11460; aspartate aminotransferase: CK3_23090.

The pathway described above: Phenylalanine metabolism - Butyrate-producing bacterium SS3/4
KEGG pathway bprs00360
Class: Metabolism > Amino acid metabolism
